# Histidine metabolism - Rhodococcus sacchari
KEGG pathway rsf00340
Organism: Rhodococcus sacchari (Prokaryotes > Bacteria > Actinomycetota > Rhodococcus)
The steps and any description are KEGG's general ones. This genome's genes are matched to them by orthology.
Only part of this genome's gene assignments is listed here.
Class: Metabolism > Amino acid metabolism

Histidine biosynthesis, PRPP => histidine (module M00026, complete in this genome)
(1) 5-Phospho-alpha-D-ribose 1-diphosphate <=> 1-(5-Phospho-D-ribosyl)-ATP. 1-(5-Phospho-D-ribosyl)-ATP + Diphosphate <=> ATP + 5-Phospho-alpha-D-ribose 1-diphosphate (R01071, EC 2.4.2.17). Catalysed by ATP phosphoribosyltransferase: hisG (OED52_10775).
(2) 1-(5-Phospho-D-ribosyl)-ATP => Phosphoribosyl-AMP. 1-(5-Phospho-D-ribosyl)-ATP + H2O <=> Phosphoribosyl-AMP + Diphosphate (R04035, EC 3.6.1.31). Catalysed by phosphoribosyl-ATP pyrophosphohydrolase: OED52_10770.
(3) Phosphoribosyl-AMP => 5-(5-Phospho-D-ribosylaminoformimino)-1-(5-phosphoribosyl)-imidazole-4-carboxamide. Phosphoribosyl-AMP + H2O <=> 5-(5-Phospho-D-ribosylaminoformimino)-1-(5-phosphoribosyl)-imidazole-4-carboxamide (R04037, EC 3.5.4.19). Catalysed by phosphoribosyl-AMP cyclohydrolase: hisI (OED52_11815).
(4) 5-(5-Phospho-D-ribosylaminoformimino)-1-(5-phosphoribosyl)-imidazole-4-carboxamide <=> N-(5'-Phospho-D-1'-ribulosylformimino)-5-amino-1-(5''-phospho-D-ribosyl)-4-imidazolecarboxamide (R04640, EC 5.3.1.16). Catalysed by phosphoribosyl isomerase A: priA (OED52_11830).
(5) N-(5'-Phospho-D-1'-ribulosylformimino)-5-amino-1-(5''-phospho-D-ribosyl)-4-imidazolecarboxamide => D-erythro-1-(Imidazol-4-yl)glycerol 3-phosphate. N-(5'-Phospho-D-1'-ribulosylformimino)-5-amino-1-(5''-phospho-D-ribosyl)-4-imidazolecarboxamide + L-Glutamine <=> D-erythro-1-(Imidazol-4-yl)glycerol 3-phosphate + 1-(5'-Phosphoribosyl)-5-amino-4-imidazolecarboxamide + L-Glutamate (R04558, EC 4.3.2.10). Catalysed by imidazole glycerol-phosphate synthase subunit HisF: hisF (OED52_11820); imidazole glycerol-phosphate synthase subunit HisH: hisH (OED52_11860).
(6) D-erythro-1-(Imidazol-4-yl)glycerol 3-phosphate => 3-(Imidazol-4-yl)-2-oxopropyl phosphate. Reaction R03457.
(7) 3-(Imidazol-4-yl)-2-oxopropyl phosphate <=> L-Histidinol phosphate. Reaction R03243.
(8) L-Histidinol phosphate => L-Histidinol. L-Histidinol phosphate + H2O <=> L-Histidinol + Orthophosphate (R03013, EC 3.1.3.15). Catalysed by histidinol-phosphatase: hisN (OED52_13930).
(9) L-Histidinol => L-Histidinal. L-Histidinol + NAD+ <=> L-Histidinal + NADH + H+ (R03012, EC 1.1.1.23). Catalysed by histidinol dehydrogenase: hisD (OED52_11885).
(10) L-Histidinal => L-Histidine. L-Histidinal + H2O + NAD+ <=> L-Histidine + NADH + H+ (R01163, EC 1.1.1.23). Catalysed by histidinol dehydrogenase: hisD.

Ergothioneine biosynthesis, bacteria, histidine => ergothioneine (module M01062, partly present)
(1) L-Glutamate + L-Cysteine => gamma-L-Glutamyl-L-cysteine. ATP + L-Glutamate + L-Cysteine <=> ADP + Orthophosphate + gamma-L-Glutamyl-L-cysteine (R00894, EC 6.3.2.2). Catalysed by glutamate---cysteine ligase: egtA (OED52_04815).
(2) New starting compound: L-Histidine => Hercynine. L-Histidine + 3 S-Adenosyl-L-methionine + H+ <=> Hercynine + 3 S-Adenosyl-L-homocysteine (R01169, EC 2.1.1.44). Catalysed by L-histidine Nalpha-methyltransferase: egtD (OED52_04830).
(3) gamma-L-Glutamyl-L-cysteine + Hercynine => gamma-L-Glutamyl-S-(hercyn-2-yl)-L-cysteine S-oxide. Hercynine + gamma-L-Glutamyl-L-cysteine + Oxygen <=> gamma-L-Glutamyl-S-(hercyn-2-yl)-L-cysteine S-oxide + H2O (R11013, EC 1.14.99.50). Catalysed by gamma-glutamyl hercynylcysteine S-oxide synthase: egtB (OED52_04820).
(4) gamma-L-Glutamyl-S-(hercyn-2-yl)-L-cysteine S-oxide => S-(Hercyn-2-yl)-L-cysteine S-oxide. gamma-L-Glutamyl-S-(hercyn-2-yl)-L-cysteine S-oxide + H2O <=> S-(Hercyn-2-yl)-L-cysteine S-oxide + L-Glutamate (R11021, EC 3.5.1.118). Catalysed by gamma-glutamyl hercynylcysteine S-oxide hydrolase: egtC (OED52_04825).
(5) S-(Hercyn-2-yl)-L-cysteine S-oxide => Ergothioneine. Reaction R11023.

Modules complete in this genome
- Histidine biosynthesis, PRPP => histidine (M00026)
